MapMan bin: Redox homeostasis > ascorbate-based redox regulation > ascorbate metabolism > L-galactose biosynthesis pathway
Species: Beta vulgaris subsp. vulgaris
Database: MapMan bin assignment (MapMan store resource 534)
Identifier: 10.5.8.1
Parent bin: Redox homeostasis > ascorbate-based redox regulation > ascorbate metabolism
Child terms with annotated genes: Redox homeostasis > ascorbate-based redox regulation > ascorbate metabolism > L-galactose biosynthesis pathway > phosphomannose isomerase (PMI) (1); Redox homeostasis > ascorbate-based redox regulation > ascorbate metabolism > L-galactose biosynthesis pathway > phosphomannomutase (PMM) (2); Redox homeostasis > ascorbate-based redox regulation > ascorbate metabolism > L-galactose biosynthesis pathway > GDP-D-mannose pyrophosphorylase (VTC1) (1); Redox homeostasis > ascorbate-based redox regulation > ascorbate metabolism > L-galactose biosynthesis pathway > GDP-D-mannose-epimerase (GME) (1); Redox homeostasis > ascorbate-based redox regulation > ascorbate metabolism > L-galactose biosynthesis pathway > GDP-L-galactose phosphorylase (VTC2/5) (2); Redox homeostasis > ascorbate-based redox regulation > ascorbate metabolism > L-galactose biosynthesis pathway > L-galactose-1-phosphate phosphatase (VTC4) (1); Redox homeostasis > ascorbate-based redox regulation > ascorbate metabolism > L-galactose biosynthesis pathway > L-galactose dehydrogenase (GalDH) (1); Redox homeostasis > ascorbate-based redox regulation > ascorbate metabolism > L-galactose biosynthesis pathway > L-galactono-1,4-lactone dehydrogenase (GLDH) (1)

Redox homeostasis > ascorbate-based redox regulation > ascorbate metabolism > L-galactose biosynthesis pathway > phosphomannose isomerase (PMI) (1):
bv2_026950_awmz

Redox homeostasis > ascorbate-based redox regulation > ascorbate metabolism > L-galactose biosynthesis pathway > phosphomannomutase (PMM) (2):
- bv7_170670_wunk
- bv_009080_oxfx

Redox homeostasis > ascorbate-based redox regulation > ascorbate metabolism > L-galactose biosynthesis pathway > GDP-D-mannose pyrophosphorylase (VTC1) (1):
- bv2_025490_drof

Redox homeostasis > ascorbate-based redox regulation > ascorbate metabolism > L-galactose biosynthesis pathway > GDP-D-mannose-epimerase (GME) (1):
- bv4_081820_kkdp

Redox homeostasis > ascorbate-based redox regulation > ascorbate metabolism > L-galactose biosynthesis pathway > GDP-L-galactose phosphorylase (VTC2/5) (2):
- bv4_088640_yjkq
- bv2_027870_jrar

Redox homeostasis > ascorbate-based redox regulation > ascorbate metabolism > L-galactose biosynthesis pathway > L-galactose-1-phosphate phosphatase (VTC4) (1):
bv8_184830_ufws

Redox homeostasis > ascorbate-based redox regulation > ascorbate metabolism > L-galactose biosynthesis pathway > L-galactose dehydrogenase (GalDH) (1):
- bv9_222300_eorp

Redox homeostasis > ascorbate-based redox regulation > ascorbate metabolism > L-galactose biosynthesis pathway > L-galactono-1,4-lactone dehydrogenase (GLDH) (1):
bv3_062480_ytps
